Cytoskeleton organisation > microtubular network > microtubule Tubulin heterodimer formation > gamma-Tubulin Ring Complex (gamma-TuRC) > regulatory component GCP-WD/NEDD1
Lactuca sativa, MapMan bin assignment (PLAZA 5.0)

Identifier: 20.1.2.1.7
Parent bin: Cytoskeleton organisation > microtubular network > microtubule Tubulin heterodimer formation > gamma-Tubulin Ring Complex (gamma-TuRC)

Genes assigned to this bin (1):
- Lsat_1_v5_gn_8_14640
